Cell wall organisation > sporopollenin > biosynthesis > acyl-CoA synthetase (ACS5)
Trifolium pratense, MapMan bin assignment (PLAZA 5.0)

Identifier: 21.8.1.3
Parent bin: Cell wall organisation > sporopollenin > biosynthesis

Genes assigned to this bin (1):
- TPR.G24125
